S-adenosylmethioninamine biosynthesis in Trichoplax adhaerens

Class: Amine and polyamine biosynthesis. Proteins placed by automatic annotation (unreviewed entries).

Sub-pathway: S-adenosylmethioninamine from S-adenosyl-L-methionine
Step 1 of 1: adenosylmethionine decarboxylase (EC 4.1.1.50). Genes: TRIADDRAFT_56768 (B3RWJ2)
  S-adenosyl-L-methionine + H(+) = S-adenosyl 3-(methylsulfanyl)propylamine + CO2 [RHEA:15981]
